# Cell wall organisation > callose

Organism: Micromonas commoda
Source: MapMan bin assignment (PLAZA 5.0)

Cell wall organisation > callose > callose synthase (2):
MCO11G788, MCO11G954

Identifier: 21.7
Parent bin: Cell wall organisation
Child terms with annotated genes: Cell wall organisation > callose > callose synthase (2)
